Central Metabolism in Pseudorhodobacter ferrugineus DSM 5888
Subsystem of EMBL GEMs Pseudorhodobacter ferrugineus DSM 5888, a genome-scale metabolic model of Pseudorhodobacter ferrugineus DSM 5888. It holds 5 reactions and 7 genes.
The model file names no subsystems; reactions are grouped by the subsystem or pathway that their identifiers have in BiGG, VMH, KEGG or MetaCyc, so a group may be only a fragment of its pathway.

- FAD + Glycerol 3-phosphate => Dihydroxyacetone phosphate + FADH2 in the cytosol. Glycerol-3-phosphate dehydrogenase (FAD) (EC 1.1.99.5), encoded by WP_028913676.1.
- H+ + NADPH + Succinic semialdehyde <=> Gamma-hydroxybutyrate + NADP+ in the cytosol. Gamma-hydroxybutyrate dehydrogenase (NADPH) (EC 1.1.1.-, 1.1.1.), encoded by WP_028913943.1.
- Myo-Inositol + NAD+ => H+ + NADH + 2-Inosose in the cytosol. Inositol 2-dehydrogenase (EC 1.1.1.18), encoded by WP_022702525.1 or WP_022705251.1.
- Acetoacetate + Succinyl-CoA => Acetoacetyl-CoA + Succinate in the cytosol. 3-oxoacid CoA-transferase (Succinyl-CoA: acetoacetate) (EC 2.8.3.5), encoded by WP_022705663.1 or WP_022705664.1 or (WP_022705663.1 and WP_022705664.1).
- ATP + Phosphate + Pyruvate => AMP + H+ + Phosphoenolpyruvate + Diphosphate in the cytosol. Pyruvate,phosphate dikinase. (EC 2.7.9.1), encoded by WP_022702802.1.

Genes: WP_028913676.1, WP_028913943.1, WP_022702525.1, WP_022705251.1, WP_022705663.1, WP_022705664.1, WP_022702802.1